phosphatidylcholine biosynthesis II

Organism: Brachypodium distachyon
Source: BrachyCyc Gramene table (computationally predicted pathway/genome database)

Reactions in order:
1. S-adenosyl-L-methionine + O-phosphoethanolamine => H+ + S-adenosyl-L-homocysteine + N-methylethanolamine phosphate (EC 2.1.1.103; 2.1.1.103-RXN)
   enzyme: unnamed (annotated "lipid biosynthetic process"), encoded by BRADI2G17680, BRADI2G47290
2. S-adenosyl-L-methionine + N-methylethanolamine phosphate => H+ + N-dimethylethanolamine phosphate + S-adenosyl-L-homocysteine (EC 2.1.1.103; RXN-5642)
   enzyme: unnamed (annotated "lipid biosynthetic process"), encoded by BRADI2G17680, BRADI2G47290
3. S-adenosyl-L-methionine + N-dimethylethanolamine phosphate => H+ + phosphocholine + S-adenosyl-L-homocysteine (EC 2.1.1.103; RXN-5643)
   enzyme: unnamed (annotated "lipid biosynthetic process"), encoded by BRADI2G17680, BRADI2G47290
4. H+ + phosphocholine + CTP => CDP-choline + diphosphate (EC 2.7.7.15; 2.7.7.15-RXN)
   enzyme: unnamed (annotated "biosynthetic process"), encoded by BRADI3G16280, BRADI3G34524
5. a 1,2-diacyl-sn-glycerol + CDP-choline => a phosphatidylcholine + CMP + H+ (EC 2.7.8.2; RXN-5781)
   enzyme: phosphotransferase activity, for other substituted phosphate groups, encoded by BRADI3G01810, BRADI1G46440

Genes (6): BRADI2G17680, BRADI2G47290, BRADI3G16280, BRADI3G34524, BRADI3G01810, BRADI1G46440

Identifier: PWY4FS-2
Pathway class: Phosphatidylcholine Biosynthesis
Evidence in the reference record: experimental
References: PMID 11115895, 16666464, 16666397, 7998981

Summary (from the reference record of this pathway):
Phosphatidylcholine is one of the major constituents of membrane phospholipids (see superpathway of phospholipid biosynthesis II (plants)). The phosphatidylcholine biosynthetic pathways vary among different organisms. There are at least four alternative routes have been reported in plants. Two additional routes were reported in animals[PMID 438165] and bacteria[PMID 10858449]. 1) The Kennedy pathway (phosphatidylcholine biosynthesis I) depends on choline kinase and on the availability of choline. 2) The second pathway (depicted here) depends on three consecutive N-methylation steps that are carried out on phospho-bases, phosphoethanolamine, phospho-N-methylethanolamine, and phospho-N-dimethylethanolamine. 3) The third pathway (phosphatidylcholine biosynthesis III) depends on an initial N-methylation with phospho-base phosphoethanolamine, and followed by two downstream N-methylations on phosphatidyl-bases, phosphatidyl-N-methylethanolamine and phosphatidyl-N-dimethylethanolamine. In plants, phosphatidyl-N-methylethanolamine is believed to be derived from CDP-methylethanolamine, whereas in animals, it is a direct methylation product from phosphatidylethanolamine[PMID 438165]. 4) The forth pathway (phosphatidylcholine biosynthesis IV) depends on two N-methylations with phospho-base phosphoethanolamine and phospho-N-methylethanolamine, followed by a downstream N-methylation on phosphatidyl-base phosphatidyl-N-dimethylethanolamine. Radio tracer experiments with crude cell extracts suggested such a pathway in Lemna and carrot[PMID 16666464], but not in soybean. An Arabidopsis gene (AtNMT1) was isolated through functional complementation of a yeast mutant deficient in phosphatidylcholine. Assay of the AtNMT1 recombinant enzyme indicated that it catalyzes three sequential methylations of phosphoethanolamine to form phosphocholine[PMID 11115895].
